Organism: Sagittula stellata E-37. Proteins placed by automatic annotation (unreviewed entries).

Member: methylisocitrate lyase (EC 4.1.3.30). Genes: SSE37_02755 (A3K800)
  (2S,3R)-3-hydroxybutane-1,2,3-tricarboxylate = pyruvate + succinate [RHEA:16809]

Pathway: propanoate degradation (organic acid metabolism) in Sagittula stellata E-37.
